A KEGG organism pathway
Organism: Aricia agestis (brown argus) (Eukaryotes > Animals > Insects > Lepidoptera)
Projected from a reference pathway through KEGG orthologs, so not all of it need apply to this organism.

Reaction sequence 1
1) L-Leucine <=> 4-Methyl-2-oxopentanoate. L-Leucine + 2-Oxoglutarate <=> 4-Methyl-2-oxopentanoate + L-Glutamate (R01090, EC 2.6.1.42). Catalysed by branched-chain amino acid aminotransferase: Bcat (121728625).
2) 4-Methyl-2-oxopentanoate + Enzyme N6-(lipoyl)lysine => [Dihydrolipoyllysine-residue (2-methylpropanoyl)transferase] S-(3-methylbutanoyl)dihydrolipoyllysine. 4-Methyl-2-oxopentanoate + Thiamin diphosphate <=> 3-Methyl-1-hydroxybutyl-ThPP + CO2 (R07601, EC 1.2.4.4). Catalysed by 2-oxoisovalerate dehydrogenase E1 component subunit alpha: BckdhA (121734002); 2-oxoisovalerate dehydrogenase E1 component subunit beta: BckdhB (121727238). Then: 3-Methyl-1-hydroxybutyl-ThPP + Enzyme N6-(lipoyl)lysine <=> [Dihydrolipoyllysine-residue (2-methylpropanoyl)transferase] S-(3-methylbutanoyl)dihydrolipoyllysine + Thiamin diphosphate (R07602, EC 1.2.4.4). Catalysed by 2-oxoisovalerate dehydrogenase E1 component subunit alpha: BckdhA; 2-oxoisovalerate dehydrogenase E1 component subunit beta: BckdhB.
3) [Dihydrolipoyllysine-residue (2-methylpropanoyl)transferase] S-(3-methylbutanoyl)dihydrolipoyllysine => 3-Methylbutanoyl-CoA + Enzyme N6-(dihydrolipoyl)lysine. 3-Methylbutanoyl-CoA + Enzyme N6-(dihydrolipoyl)lysine <=> CoA + [Dihydrolipoyllysine-residue (2-methylpropanoyl)transferase] S-(3-methylbutanoyl)dihydrolipoyllysine (R04097, EC 2.3.1.168). Catalysed by 2-oxoisovalerate dehydrogenase E2 component (dihydrolipoyl transacylase): Dbct (121731160).
4) Enzyme N6-(dihydrolipoyl)lysine => Enzyme N6-(lipoyl)lysine. Enzyme N6-(dihydrolipoyl)lysine + NAD+ <=> Enzyme N6-(lipoyl)lysine + NADH + H+ (R07618, EC 1.8.1.4). Catalysed by dihydrolipoyl dehydrogenase: DLDH (121731372).
5) From the product of step 3: 3-Methylbutanoyl-CoA => 3-Methylcrotonyl-CoA. 3-Methylbutanoyl-CoA + FAD <=> 3-Methylcrotonyl-CoA + FADH2 (R04095, EC 1.3.8.4, 1.3.8.7). Catalysed by acyl-CoA dehydrogenase: Mcad (121738569); isovaleryl-CoA dehydrogenase: Ivd (121730907).
6) 3-Methylcrotonyl-CoA => 3-Methylglutaconyl-CoA. ATP + 3-Methylcrotonyl-CoA + HCO3- <=> ADP + Orthophosphate + 3-Methylglutaconyl-CoA (R04138, EC 6.4.1.4). Catalysed by 3-methylcrotonyl-CoA carboxylase alpha subunit: Mccc1 (121729677); 3-methylcrotonyl-CoA carboxylase beta subunit: Mccc2 (121737215).
7) 3-Methylglutaconyl-CoA <=> (S)-3-Hydroxy-3-methylglutaryl-CoA. (S)-3-Hydroxy-3-methylglutaryl-CoA <=> 3-Methylglutaconyl-CoA + H2O (R02085, EC 4.2.1.18). Catalysed by methylglutaconyl-CoA hydratase: 121732710.
8) (S)-3-Hydroxy-3-methylglutaryl-CoA => Acetoacetate. (S)-3-Hydroxy-3-methylglutaryl-CoA <=> Acetyl-CoA + Acetoacetate (R01360, EC 4.1.3.4). Catalysed by hydroxymethylglutaryl-CoA lyase: Hmgc (121730325).

Further reactions
- 3-Methyl-2-oxobutanoic acid + Thiamin diphosphate => 2-Methyl-1-hydroxypropyl-ThPP. 3-Methyl-2-oxobutanoic acid + Thiamin diphosphate <=> 2-Methyl-1-hydroxypropyl-ThPP + CO2 (R07599, EC 1.2.4.4). Catalysed by 2-oxoisovalerate dehydrogenase E1 component subunit alpha: BckdhA; 2-oxoisovalerate dehydrogenase E1 component subunit beta: BckdhB.
- 2-Methyl-1-hydroxypropyl-ThPP + Enzyme N6-(lipoyl)lysine <=> [Dihydrolipoyllysine-residue (2-methylpropanoyl)transferase] S-(2-methylpropanoyl)dihydrolipoyllysine + Thiamin diphosphate (R07600, EC 1.2.4.4). Catalysed by 2-oxoisovalerate dehydrogenase E1 component subunit alpha: BckdhA; 2-oxoisovalerate dehydrogenase E1 component subunit beta: BckdhB.
- (S)-3-Methyl-2-oxopentanoic acid + Thiamin diphosphate => 2-Methyl-1-hydroxybutyl-ThPP. (S)-3-Methyl-2-oxopentanoic acid + Thiamin diphosphate <=> 2-Methyl-1-hydroxybutyl-ThPP + CO2 (R07603, EC 1.2.4.4). Catalysed by 2-oxoisovalerate dehydrogenase E1 component subunit alpha: BckdhA; 2-oxoisovalerate dehydrogenase E1 component subunit beta: BckdhB.
- Enzyme N6-(lipoyl)lysine + 2-Methyl-1-hydroxybutyl-ThPP => [Dihydrolipoyllysine-residue (2-methylpropanoyl)transferase] S-(2-methylbutanoyl)dihydrolipoyllysine + Thiamin diphosphate. 2-Methyl-1-hydroxybutyl-ThPP + Enzyme N6-(lipoyl)lysine <=> [Dihydrolipoyllysine-residue (2-methylpropanoyl)transferase] S-(2-methylbutanoyl)dihydrolipoyllysine + Thiamin diphosphate (R07604, EC 1.2.4.4). Catalysed by 2-oxoisovalerate dehydrogenase E1 component subunit alpha: BckdhA; 2-oxoisovalerate dehydrogenase E1 component subunit beta: BckdhB.
- [Dihydrolipoyllysine-residue (2-methylpropanoyl)transferase] S-(2-methylbutanoyl)dihydrolipoyllysine => (S)-2-Methylbutanoyl-CoA + Enzyme N6-(dihydrolipoyl)lysine. (S)-2-Methylbutanoyl-CoA + Enzyme N6-(dihydrolipoyl)lysine <=> CoA + [Dihydrolipoyllysine-residue (2-methylpropanoyl)transferase] S-(2-methylbutanoyl)dihydrolipoyllysine (R03174, EC 2.3.1.168). Catalysed by 2-oxoisovalerate dehydrogenase E2 component (dihydrolipoyl transacylase): Dbct.
- (S)-2-Methylbutanoyl-CoA => 2-Methylbut-2-enoyl-CoA. (S)-2-Methylbutanoyl-CoA + Acceptor <=> 2-Methylbut-2-enoyl-CoA + Reduced acceptor (R03172, EC 1.3.8.1, 1.3.8.5, 1.3.8.7). Catalysed by butyryl-CoA dehydrogenase: Arc42 (121727895); acyl-CoA dehydrogenase: Mcad; short-chain 2-methylacyl-CoA dehydrogenase: Acade (121733640).
- 2-Methylbut-2-enoyl-CoA => (2S,3S)-3-Hydroxy-2-methylbutanoyl-CoA. (2S,3S)-3-Hydroxy-2-methylbutanoyl-CoA <=> 2-Methylbut-2-enoyl-CoA + H2O (R04204, EC 4.2.1.17). Catalysed by enoyl-CoA hydratase: Echs1 (121732559); enoyl-CoA hydratase / long-chain 3-hydroxyacyl-CoA dehydrogenase: Mtpalpha (121737356).
- (2S,3S)-3-Hydroxy-2-methylbutanoyl-CoA <=> 2-Methylacetoacetyl-CoA. (2S,3S)-3-Hydroxy-2-methylbutanoyl-CoA + NAD+ <=> 2-Methylacetoacetyl-CoA + NADH + H+ (R04203, EC 1.1.1.178, 1.1.1.35). Catalysed by 3-hydroxyacyl-CoA dehydrogenase: 3HCD (121735573); 3-hydroxyacyl-CoA dehydrogenase / 3-hydroxy-2-methylbutyryl-CoA dehydrogenase: 121735759, scu (121738572).
- 2-Methylacetoacetyl-CoA => Propanoyl-CoA + Acetyl-CoA. Propanoyl-CoA + Acetyl-CoA <=> CoA + 2-Methylacetoacetyl-CoA (R00927, EC 2.3.1.16). Catalysed by acetyl-CoA acyltransferase 2: yip2 (121737055), 121737056; acetyl-CoA acyltransferase: Mtpbeta (121730112).
- Acetyl-CoA <=> Acetoacetyl-CoA. 2 Acetyl-CoA <=> CoA + Acetoacetyl-CoA (R00238, EC 2.3.1.16, 2.3.1.9). Catalysed by acetyl-CoA C-acetyltransferase: Acat1 (121733570); acetyl-CoA acyltransferase 2: yip2, 121737056; acetyl-CoA acyltransferase: Mtpbeta.
- Acetyl-CoA + Acetoacetyl-CoA => (S)-3-Hydroxy-3-methylglutaryl-CoA. (S)-3-Hydroxy-3-methylglutaryl-CoA + CoA <=> Acetyl-CoA + H2O + Acetoacetyl-CoA (R01978, EC 2.3.3.10). Catalysed by hydroxymethylglutaryl-CoA synthase: Hmg-s (121737252).
- [Dihydrolipoyllysine-residue (2-methylpropanoyl)transferase] S-(2-methylpropanoyl)dihydrolipoyllysine => 2-Methylpropanoyl-CoA + Enzyme N6-(dihydrolipoyl)lysine. 2-Methylpropanoyl-CoA + Enzyme N6-(dihydrolipoyl)lysine <=> CoA + [Dihydrolipoyllysine-residue (2-methylpropanoyl)transferase] S-(2-methylpropanoyl)dihydrolipoyllysine (R02662, EC 2.3.1.168). Catalysed by 2-oxoisovalerate dehydrogenase E2 component (dihydrolipoyl transacylase): Dbct.
- 2-Methylpropanoyl-CoA => 2-Methylprop-2-enoyl-CoA. 2-Methylpropanoyl-CoA + Acceptor <=> 2-Methylprop-2-enoyl-CoA + Reduced acceptor (R02661, EC 1.3.8.1, 1.3.8.5, 1.3.8.7). Catalysed by butyryl-CoA dehydrogenase: Arc42; acyl-CoA dehydrogenase: Mcad; short-chain 2-methylacyl-CoA dehydrogenase: Acade.
- 2-Methylprop-2-enoyl-CoA => (S)-3-Hydroxyisobutyryl-CoA. 2-Methylprop-2-enoyl-CoA + H2O <=> (S)-3-Hydroxyisobutyryl-CoA (R04224, EC 4.2.1.17). Catalysed by enoyl-CoA hydratase: Echs1; enoyl-CoA hydratase / long-chain 3-hydroxyacyl-CoA dehydrogenase: Mtpalpha.
- (S)-3-Hydroxyisobutyryl-CoA => (S)-3-Hydroxyisobutyrate. (S)-3-Hydroxyisobutyryl-CoA + H2O <=> CoA + (S)-3-Hydroxyisobutyrate (R05064, EC 3.1.2.4). Catalysed by 3-hydroxyisobutyryl-CoA hydrolase: Hibch (121727290).
- (S)-3-Hydroxyisobutyrate <=> (S)-Methylmalonate semialdehyde. (S)-3-Hydroxyisobutyrate + NAD+ <=> (S)-Methylmalonate semialdehyde + NADH + H+ (R05066, EC 1.1.1.31). Catalysed by 3-hydroxyisobutyrate/3-hydroxypropionate dehydrogenase: hibadh (121732556).
- (S)-Methylmalonate semialdehyde => Methylmalonate. (S)-Methylmalonate semialdehyde + NAD+ + H2O <=> Methylmalonate + NADH + H+ (R03869, EC 1.2.1.3). Catalysed by aldehyde dehydrogenase (NAD+): Aldh (121734511), 121739975, 121739976, 121727004, Aldh-III (121737051); aldehyde dehydrogenase family 7 member A1: Aldh7A1 (121731558).
- Methylmalonate => (R)-Methylmalonyl-CoA. Methylmalonate + CoA + ATP <=> (R)-Methylmalonyl-CoA + AMP + Diphosphate (R03383, EC 6.2.1.-). Catalysed by malonyl-CoA/methylmalonyl-CoA synthetase: Acsf3 (121730549).
- 3-Methylcrotonyl-CoA <=> 3-Hydroxyisovaleryl-CoA. 3-Hydroxyisovaleryl-CoA <=> 3-Methylcrotonyl-CoA + H2O (R04137, EC 4.2.1.17). Catalysed by enoyl-CoA hydratase: Echs1; enoyl-CoA hydratase / long-chain 3-hydroxyacyl-CoA dehydrogenase: Mtpalpha.
- Acetoacetate <=> Acetoacetyl-CoA. Succinyl-CoA + Acetoacetate <=> Succinate + Acetoacetyl-CoA (R00410, EC 2.8.3.5). Catalysed by 3-oxoacid CoA-transferase: SCOT (121731139).
- L-Valine <=> 3-Methyl-2-oxobutanoic acid. L-Valine + 2-Oxoglutarate <=> 3-Methyl-2-oxobutanoic acid + L-Glutamate (R01214, EC 2.6.1.42). Catalysed by branched-chain amino acid aminotransferase: Bcat.
- (R)-3-Amino-2-methylpropanoate <=> 2-Methyl-3-oxopropanoate. (R)-3-Amino-2-methylpropanoate + Pyruvate <=> 2-Methyl-3-oxopropanoate + L-Alanine (R02050, EC 2.6.1.40). Catalysed by alanine-glyoxylate transaminase / (R)-3-amino-2-methylpropionate-pyruvate transaminase: 121739032.
- 2-Methyl-3-oxopropanoate => Propanoyl-CoA. 2-Methyl-3-oxopropanoate + CoA + NAD+ <=> Propanoyl-CoA + CO2 + NADH + H+ (R00922, EC 1.2.1.27). Catalysed by malonate-semialdehyde dehydrogenase (acetylating) / methylmalonate-semialdehyde dehydrogenase: 121734937.
- L-Isoleucine <=> (S)-3-Methyl-2-oxopentanoic acid. L-Isoleucine + 2-Oxoglutarate <=> (S)-3-Methyl-2-oxopentanoic acid + L-Glutamate (R02199, EC 2.6.1.42). Catalysed by branched-chain amino acid aminotransferase: Bcat.
- L-3-Aminoisobutanoate <=> (S)-Methylmalonate semialdehyde. L-3-Aminoisobutanoate + 2-Oxoglutarate <=> (S)-Methylmalonate semialdehyde + L-Glutamate (R04188, EC 2.6.1.22). Catalysed by 4-aminobutyrate aminotransferase / (S)-3-amino-2-methylpropionate transaminase: Gabat (121731676).

The pathway described above: Valine, leucine and isoleucine degradation - Aricia agestis (brown argus)
KEGG pathway aage00280
Class: Metabolism > Amino acid metabolism

Modules complete in this genome
- Leucine degradation, leucine => acetoacetate + acetyl-CoA (M00036)
